16bestgem Ectocarpus fasciculatus MALE, a genome-scale metabolic model of Ectocarpus fasciculatus: subsystems with one or two reactions (part 10 of 12)

- D-erythronate + NAD+ -> 2-dehydro-D-erythronate + NADH + H+ in the cytosol. RXN-18591, encoded by E_fasciculatus_M_contig13_2680_1.
Subsystem: D-erythronate degradation II

- a menaquinol [cytosol] + 2 an oxidized [NrfB protein] [extracellular] -> a menaquinone [cytosol] + 2 a reduced [NrfB protein] [extracellular] + 2 H+ [extracellular]. ubiquinol-cytochrome-c reductase, encoded by (E_fasciculatus_M_contig59_15229_1) or (E_fasciculatus_M_contig6_15315_1) or (E_fasciculatus_M_contig58_15035_1) or (E_fasciculatus_M_contig141_3457_1) or (E_fasciculatus_M_contig297_9762_1) or (E_fasciculatus_M_contig473_13659_1 and E_fasciculatus_M_contig473_13670_1) or (E_fasciculatus_M_contig59_15224_1) or (E_fasciculatus_M_contig269_8939_1) or (E_fasciculatus_M_contig16_4519_1).
Subsystem: formate to nitrite electron transfer

- a thiocarboxylated [SAMP] C-terminal glycine + a uridine34 in tRNA + ATP + H2O -> a [SAMP] C-terminal glycine + a 2-thiouridine34 in tRNA + AMP + diphosphate + 2 H+ in the cytosol. RXN-18693, encoded by E_fasciculatus_M_contig164_4691_1.
- cyclic pyranopterin phosphate + 2 a thiocarboxylated [SAMP] C-terminal glycine + H2O -> 2 a [SAMP] C-terminal glycine + molybdopterin + 4 H+ in the cytosol. RXN-18694, encoded by E_fasciculatus_M_contig356_11368_1 and E_fasciculatus_M_contig367_11568_1.
Subsystem: protein SAMPylation and SAMP-mediated thiolation

- an [E2 NEDD8-conjugating enzyme]-S-[NEDD8-protein]-yl-L-cysteine + a [cullin]-L-lysine -> an [E2 NEDD8-conjugating enzyme]-L-cysteine + a [cullin]-N6-[NEDD8-protein]-yl-L-lysine + H+ in the cytosol. RXN-18740, encoded by (E_fasciculatus_M_contig76_17285_1) or (E_fasciculatus_M_contig138_3159_1).
- an [E1 NEDD8-activating enzyme]-L-cysteine + a [NEDD8] C-terminal glycine + ATP -> an [E1 NEDD8-activating enzyme]-S-[NEDD8 protein]-yl-L-cysteine + AMP + diphosphate in the cytosol. NEDD8 activating enzyme, encoded by (E_fasciculatus_M_contig151_4063_1) or (E_fasciculatus_M_contig6_15466_1).
Subsystem: protein NEDDylation

- a [SoxY protein]-S-disulfanyl-L-cysteine + 3 H2O + 6 an oxidized c-type cytochrome -> a [SoxY protein]-S-sulfosulfanyl-L-cysteine + 6 a reduced c-type cytochrome + 6 H+ in the cytosol. RXN-18798, encoded by (E_fasciculatus_M_contig214_7168_1) or (E_fasciculatus_M_contig6_15439_1).
Subsystem: thiosulfate oxidation III (multienzyme complex)

- 2 hydroquinone + dioxygen -> 2 1,4-benzoquinone + 2 H2O in the cytosol. Hydroquinone:oxygen oxidoreductase, encoded by (E_fasciculatus_M_contig191_6004_1) or (E_fasciculatus_M_contig222_7501_1).
Subsystem: firefly bioluminescence

- 3,4-didehydrorhodopin -> myxocoxanthin in the cytosol. RXN-19178, encoded by E_fasciculatus_M_contig13_2756_1.
Subsystem: flexixanthin biosynthesis

- 2 cob(II)alamin-[corrinoid adenosyltranferase] + a [reduced flavoprotein] -> 2 H+ + 2 cob(I)alamin-[corrinoid adenosyltranferase] + an [oxidized flavoprotein] in the cytosol. RXN-19334, no gene assigned.
- 2 cob(I)alamin + an [oxidized flavoprotein] + 2 H+ -> 2 cob(II)alamin + a [reduced flavoprotein] in the cytosol. RXN-19341, no gene assigned.
Subsystem: adenosylcobalamin salvage from cobalamin

- a [reduced flavoprotein] + 2 [corrinoid adenosyltranferase]-cob(II)inamide -> an [oxidized flavoprotein] + 2 H+ + 2 [corrinoid adenosyltranferase]-cob(I)inamide in the cytosol. RXN-19338, no gene assigned.
Subsystem: adenosylcobinamide-GDP salvage from cobinamide I

- a [reduced flavoprotein] + 2 [corrinoid adenosyltranferase]-cob(II)inamide -> an [oxidized flavoprotein] + 2 H+ + 2 [corrinoid adenosyltranferase]-cob(I)inamide in the cytosol. RXN-19338, no gene assigned.
Subsystem: adenosylcobinamideGDP salvage from cobinamide II

- a 1-acyl,2-oleoyl-sn-glycerol + CDP-choline -> a 1-acyl-2-oleoyl-sn-glycero-3-phosphocholine + CMP + H+ in the cytosol. diacylglycerol cholinephosphotransferase, encoded by (E_fasciculatus_M_contig69_16476_1) or (E_fasciculatus_M_contig7_16715_1) or (E_fasciculatus_M_contig148_3720_1) or (E_fasciculatus_M_contig26_8668_1).
Subsystem: ricinoleate biosynthesis

- an apo-[aryl-carrier protein] + coenzyme A -> adenosine 3',5'-bisphosphate + a holo-[aryl-carrier protein] + H+ in the cytosol. holo-[acyl-carrier-protein] synthase, encoded by (E_fasciculatus_M_contig14_3333_1) or (E_fasciculatus_M_contig19_5788_1).
Subsystem: petrobactin biosynthesis

- S-(6-hydroxy-4-methylhexan-4-yl)-L-cysteine + H2O -> 3-methyl-3-sulfanylhexan-1-ol + pyruvate + ammonium in the cytosol. RXN-19544, encoded by (E_fasciculatus_M_contig119_1959_1) or (E_fasciculatus_M_contig128_2513_1) or (E_fasciculatus_M_contig196_6135_1) or (E_fasciculatus_M_contig3_10068_1) or (E_fasciculatus_M_contig26_8635_1) or (E_fasciculatus_M_contig4_12254_1).
Subsystem: S-(6-hydroxy-4-methylhexan-4-yl)-L-cysteinylglycine degradation

- (S)-2-aminobutanoate + ATP + L-glutamate -> γ-L-glutamyl-(S)-2-aminobutanoate + ADP + phosphate + H+ in the cytosol. RXN-20400, encoded by (E_fasciculatus_M_contig69_16473_1) or (E_fasciculatus_M_contig60_15536_1) or (E_fasciculatus_M_contig69_16473_1 and E_fasciculatus_M_contig60_15536_1).
- glycine + γ-L-glutamyl-(S)-2-aminobutanoate + ATP -> ophthalmate + ADP + phosphate + H+ in the cytosol. RXN-20401, encoded by (E_fasciculatus_M_contig20_6524_1) or (E_fasciculatus_M_contig21_6967_1).
Subsystem: ophthalmate biosynthesis

- cellulose + H2O -> 2 a cellodextrin in the cytosol. 1,4-(1,3,1,4)-beta-D-glucan 4-glucanohydrolase, encoded by (E_fasciculatus_M_contig33_10855_1) or (E_fasciculatus_M_contig56_14877_1) or (E_fasciculatus_M_contig1_162_1) or (E_fasciculatus_M_contig165_4734_1) or (E_fasciculatus_M_contig34_11069_1) or (E_fasciculatus_M_contig351_11325_1) or (E_fasciculatus_M_contig162_4649_1) or (E_fasciculatus_M_contig382_11874_1).
Subsystem: cellulose degradation II (fungi)

- malonyl-CoA + a holo [BryU acyl-carrier protein] -> coenzyme A + a malonyl-[BryU acyl-carrier protein] in the cytosol. RXN-20481, encoded by E_fasciculatus_M_contig21_7043_1.
- malonyl-CoA + a holo [BryP acyl-carrier protein] -> a malonyl-[BryP acyl-carrier protein] + coenzyme A in the cytosol. RXN-20482, encoded by E_fasciculatus_M_contig21_7043_1.
Subsystem: bryostatin biosynthesis

- malonyl-CoA + a holo [PedD acyl-carrier protein] -> coenzyme A + a malonyl-[PedD acyl-carrier protein] in the cytosol. RXN-20490, encoded by E_fasciculatus_M_contig21_7043_1.
- malonyl-CoA + a holo [PedN acyl-carrier protein] -> coenzyme A + a malonyl[PedN acyl-carrier protein] in the cytosol. RXN-20498, encoded by E_fasciculatus_M_contig21_7043_1.
Subsystem: pederin biosynthesis

- a (2'R)-2'-hydroxy-phytoceramide + H2O -> a phytosphingosine + a (2R)-2-hydroxy even numbered straight chain 2,3,4-saturated fatty acid in the cytosol. RXN-20504, encoded by E_fasciculatus_M_contig8_17672_1.
Subsystem: ceramide degradation by alpha-oxidation

- lipid A disaccharide (P. putida) + ATP -> lipid IVA (P. putida) + ADP + H+ in the cytosol. RXN-20784, encoded by E_fasciculatus_M_contig29_9615_1.
Subsystem: lipid IVA biosynthesis (P. putida)

- keto-D-fructose + L-lysine -> N6-(D-glucosyl)-L-lysine + H2O in the cytosol. RXN-20900, no gene assigned.
Subsystem: fructosyllysine and glucosyllysine metabolism

- arsenous acid + 3 glutathione -> arsenic triglutathione + 3 H2O in the cytosol. RXN-21019, no gene assigned.
Subsystem: arsenite methylation (bacterial)

- chlorophyllide a2 + phytyl diphosphate + H+ <-> chlorophyll a2 + diphosphate in the cytosol. RXN-21286, encoded by E_fasciculatus_M_contig7_16529_1.
Subsystem: chlorophyll a2 biosynthesis

- chlorophyllide b2 + phytyl diphosphate + 2 H+ -> chlorophyll b2 + diphosphate in the cytosol. RXN-21291, encoded by (E_fasciculatus_M_contig7_16529_1) or (E_fasciculatus_M_contig4_12256_1).
Subsystem: chlorophyll b2 biosynthesis

- dehydroascorbate + H2O -> 2,3-didehydro-L-gulonate in the cytosol. L-Dehydroascorbate lactonohydrolase, no gene assigned.
Subsystem: L-ascorbate degradation V

- L-cysteine + a [bis(guanylyl molybdopterin) cofactor chaperone]-L-cysteine -> L-alanine + a [bis(guanylyl molybdopterin) cofactor chaperone]-S-sulfanyl-L-cysteine in the cytosol. IscS, encoded by (E_fasciculatus_M_contig68_16309_1) or (E_fasciculatus_M_contig41_12650_1) or (E_fasciculatus_M_contig54_14609_1) or (E_fasciculatus_M_contig136_3061_1 and E_fasciculatus_M_contig136_3063_1) or (E_fasciculatus_M_contig28_9315_1 and E_fasciculatus_M_contig28_9314_1) or (E_fasciculatus_M_contig39_11988_1) or (E_fasciculatus_M_contig28_9314_1 and E_fasciculatus_M_contig28_9315_1 and E_fasciculatus_M_contig136_3061_1 and E_fasciculatus_M_contig136_3063_1).
Subsystem: bis(guanylyl molybdopterin) cofactor sulfurylation

- N-β-aspartyl-L-arginine + H2O -> L-aspartate + L-arginine in the cytosol. RXN-21711, encoded by E_fasciculatus_M_contig31_10400_1.
Subsystem: cyanophycin metabolism

- coenzyme A + acrylate + ATP -> acryloyl-CoA + diphosphate + AMP in the cytosol. RXN-21753, encoded by E_fasciculatus_M_contig271_9078_1.
Subsystem: acrylate degradation II

- valproyl-CoA + an oxidized electron-transfer flavoprotein + H+ -> (2E)-2-propylpent-2-enoyl-CoA + a reduced electron-transfer flavoprotein in the cytosol. RXN-21765, encoded by E_fasciculatus_M_contig10_606_1.
Subsystem: valproate beta-oxidation

- an O-(long-chain-acyl)-L-carnitine + coenzyme A -> a long-chain fatty acyl-CoA + L-carnitine in the cytosol. RXN-21778, encoded by (E_fasciculatus_M_contig119_1940_1) or (E_fasciculatus_M_contig64_15926_1) or (E_fasciculatus_M_contig106_1049_1).
- a long-chain fatty acyl-CoA + L-carnitine -> an O-(long-chain-acyl)-L-carnitine + coenzyme A in the cytosol. RXN-9918, encoded by (E_fasciculatus_M_contig64_15926_1) or (E_fasciculatus_M_contig119_1940_1) or (E_fasciculatus_M_contig106_1049_1).
Subsystem: mitochondrial L-carnitine shuttle

- UDP-α-D-galactose + α-D-GalNAc-(1→3)-α-D-GlcNAc-PP-Und -> UDP + β-D-Gal-(1→3)-α-D-GalNAc-(1→3)-α-D-GlcNAc-PP-Und + H+ in the cytosol. RXN-21887, encoded by (E_fasciculatus_M_contig7_16545_1) or (E_fasciculatus_M_contig42_12838_1) or (E_fasciculatus_M_contig10_636_1 and E_fasciculatus_M_contig10_637_1) or (E_fasciculatus_M_contig78_17405_1 and E_fasciculatus_M_contig66_16178_1 and E_fasciculatus_M_contig66_16164_1 and E_fasciculatus_M_contig66_16177_1 and E_fasciculatus_M_contig7_16545_1 and E_fasciculatus_M_contig248_8229_1 and E_fasciculatus_M_contig66_16154_1 and E_fasciculatus_M_contig66_16153_1) or (E_fasciculatus_M_contig4_12382_1) or (E_fasciculatus_M_contig66_16164_1) or (E_fasciculatus_M_contig66_16177_1 and E_fasciculatus_M_contig66_16154_1) or (E_fasciculatus_M_contig78_17405_1) or (E_fasciculatus_M_contig248_8229_1) or (E_fasciculatus_M_contig66_16153_1 and E_fasciculatus_M_contig66_16178_1) or (E_fasciculatus_M_contig44_13159_1) or (E_fasciculatus_M_contig78_17405_1 and E_fasciculatus_M_contig66_16178_1 and E_fasciculatus_M_contig66_16177_1 and E_fasciculatus_M_contig66_16154_1 and E_fasciculatus_M_contig66_16153_1) or (E_fasciculatus_M_contig391_12088_1 and E_fasciculatus_M_contig12_2022_1 and E_fasciculatus_M_contig128_2500_1 and E_fasciculatus_M_contig128_2499_1 and E_fasciculatus_M_contig128_2493_1).
Subsystem: Salmonella enterica serotype O:13 O antigen biosynthesis

- lipid A disaccharide (P. gingivalis) + ATP -> lipid IVA (P. gingivalis) + ADP + H+ in the cytosol. RXN-22238, encoded by E_fasciculatus_M_contig29_9615_1.
Subsystem: lipid IVA biosynthesis (P. gingivalis)

- 3 GDP-α-D-mannose + P. gingivalis α-D-mannosyl-[allosaminyl]-phosphoglycerol-lipid A (penta-acylated) -> P. gingivalis (α-D-mannosyl)4-[allosaminyl]-phosphoglycerol-lipid A (penta-acylated) + 3 GDP + 3 H+ in the cytosol. RXN-22257, encoded by E_fasciculatus_M_contig394_12107_1.
- 4 GDP-α-D-mannose + P. gingivalis uncapped core I-lipid A (penta-acylated) -> P. gingivalis capped core I-lipid A (penta-acylated) + 4 GDP + 4 H+ in the cytosol. RXN-22259, encoded by E_fasciculatus_M_contig394_12107_1.
Subsystem: lipid A-core biosynthesis (P. gingivalis)

- a lipid A disaccharide + ATP -> a lipid IVA + ADP + H+ in the cytosol. RXN-22485, encoded by E_fasciculatus_M_contig29_9615_1.
Subsystem: lipid IVA biosynthesis (generic)

- 2-amino-2'-deoxy-N6-[(2S)-succino]adenylate -> dZMP + fumarate in the cytosol. RXN-22497, encoded by (E_fasciculatus_M_contig3_9928_1) or (E_fasciculatus_M_contig339_11039_1) or (E_fasciculatus_M_contig3_9929_1).
- ATP + dZMP -> dZDP + ADP in the cytosol. RXN-22498, encoded by (E_fasciculatus_M_contig142_3507_1 and E_fasciculatus_M_contig18_5346_1) or (E_fasciculatus_M_contig152_4115_1) or (E_fasciculatus_M_contig18_5346_1) or (E_fasciculatus_M_contig142_3507_1).
Subsystem: dZTP biosynthesis

- L-cysteine + fumarate -> S-(2-succinyl)-L-cysteine in the cytosol. RXN-22606, no gene assigned.
Subsystem: S-(2-succinyl)-L-cysteine degradation

- crotonate + a soluble [acyl-carrier protein] + ATP -> a crotonyl-[acp] + AMP + diphosphate in the cytosol. medium-chain fatty acid-CoA ligase, encoded by E_fasciculatus_M_contig19_5877_1.
- (3R)-3-isocyanylbutanoate + a soluble [acyl-carrier protein] + ATP -> a (3R)-3-isocyanylbutanoyl-[acp] + AMP + diphosphate in the cytosol. medium-chain fatty acid-CoA ligase, encoded by E_fasciculatus_M_contig19_5877_1.
Subsystem: (3R)-N-[(2S)-1-hydroxy-6-[(3R)-3-isocyanobutanamido]hexan-2-yl]-3-isocyanobutanamide biosynthesis

- L-cysteine + a [TusA]-L-cysteine -> L-alanine + a [TusA sulfur-carrier protein]-S-sulfanyl-L-cysteine in the cytosol. RXN-22700, encoded by (E_fasciculatus_M_contig41_12650_1) or (E_fasciculatus_M_contig54_14609_1) or (E_fasciculatus_M_contig68_16309_1) or (E_fasciculatus_M_contig136_3061_1 and E_fasciculatus_M_contig136_3063_1) or (E_fasciculatus_M_contig28_9315_1 and E_fasciculatus_M_contig28_9314_1) or (E_fasciculatus_M_contig39_11988_1) or (E_fasciculatus_M_contig28_9314_1 and E_fasciculatus_M_contig28_9315_1 and E_fasciculatus_M_contig136_3061_1 and E_fasciculatus_M_contig136_3063_1).
- a uridine34 in tRNA + a [tRNA-uridine 2-sulfurtransferase]-S-sulfanyl-L-cysteine + ATP + a reduced two electron carrier -> a 2-thiouridine34 in tRNA + a [tRNA-uridine 2-sulfurtransferase]-L-cysteine + AMP + diphosphate + an oxidized electron carrier + H+ in the cytosol. RXN0-2023, encoded by E_fasciculatus_M_contig164_4691_1.
Subsystem: tRNA-uridine 2-thiolation and selenation (bacteria)

- 2-hydroxy-4-oxobutane-1,2,4-tricarboxylate <-> pyruvate + oxaloacetate in the cytosol. 4-Hydroxy-4-carboxymethyl-2-oxoglutarate pyruvate-lyase, encoded by E_fasciculatus_M_contig82_17931_1.
Subsystem: protocatechuate degradation I (meta-cleavage pathway)

- 2-hydroxy-4-oxobutane-1,2,4-tricarboxylate <-> pyruvate + oxaloacetate in the cytosol. 4-Hydroxy-4-carboxymethyl-2-oxoglutarate pyruvate-lyase, encoded by E_fasciculatus_M_contig82_17931_1.
Subsystem: gallate degradation II

- 2-hydroxy-4-oxobutane-1,2,4-tricarboxylate <-> pyruvate + oxaloacetate in the cytosol. 4-Hydroxy-4-carboxymethyl-2-oxoglutarate pyruvate-lyase, encoded by E_fasciculatus_M_contig82_17931_1.
Subsystem: methylgallate degradation

- 2-hydroxy-4-oxobutane-1,2,4-tricarboxylate <-> pyruvate + oxaloacetate in the cytosol. 4-Hydroxy-4-carboxymethyl-2-oxoglutarate pyruvate-lyase, encoded by E_fasciculatus_M_contig82_17931_1.
Subsystem: gallate degradation I

- 3-oxopropanoate + coenzyme A + NAD+ -> acetyl-CoA + CO2 + NADH in the cytosol. 3-Oxopropanoate:NAD+ oxidoreductase (decarboxylating,, encoded by (E_fasciculatus_M_contig78_17369_1) or (E_fasciculatus_M_contig167_4786_1) or (E_fasciculatus_M_contig42_12879_1).
- 3-hydroxypropanoyl-CoA + H2O -> H+ + 3-hydroxypropanoate + coenzyme A in the cytosol. rxn02261, encoded by (E_fasciculatus_M_contig155_4206_1) or (E_fasciculatus_M_contig1_456_1).
Subsystem: propanoyl-CoA degradation II

- 3-oxopropanoate + coenzyme A + NAD+ -> acetyl-CoA + CO2 + NADH in the cytosol. 3-Oxopropanoate:NAD+ oxidoreductase (decarboxylating,, encoded by (E_fasciculatus_M_contig78_17369_1) or (E_fasciculatus_M_contig167_4786_1) or (E_fasciculatus_M_contig42_12879_1).
Subsystem: beta-alanine degradation I

- 3-oxopropanoate + coenzyme A + NAD+ -> acetyl-CoA + CO2 + NADH in the cytosol. 3-Oxopropanoate:NAD+ oxidoreductase (decarboxylating,, encoded by (E_fasciculatus_M_contig78_17369_1) or (E_fasciculatus_M_contig167_4786_1) or (E_fasciculatus_M_contig42_12879_1).
Subsystem: beta-alanine degradation II

- isoliquiritigenin -> (2S)-liquiritigenin in the cytosol. flavanone lyase (decyclizing), encoded by (E_fasciculatus_M_contig14_3373_1) or (E_fasciculatus_M_contig14_3372_1) or (E_fasciculatus_M_contig14_3371_1) or (E_fasciculatus_M_contig74_17127_1) or (E_fasciculatus_M_contig7_16707_1) or (E_fasciculatus_M_contig14_3373_1 and E_fasciculatus_M_contig14_3372_1).
Subsystem: isoflavonoid biosynthesis I

- isoliquiritigenin -> (2S)-liquiritigenin in the cytosol. flavanone lyase (decyclizing), encoded by (E_fasciculatus_M_contig14_3373_1) or (E_fasciculatus_M_contig14_3372_1) or (E_fasciculatus_M_contig14_3371_1) or (E_fasciculatus_M_contig74_17127_1) or (E_fasciculatus_M_contig7_16707_1) or (E_fasciculatus_M_contig14_3373_1 and E_fasciculatus_M_contig14_3372_1).
Subsystem: echinatin biosynthesis

- L-canavanine + H2O -> H+ + L-canaline + urea in the cytosol. RXN-34, encoded by (E_fasciculatus_M_contig101_789_1) or (E_fasciculatus_M_contig152_4125_1) or (E_fasciculatus_M_contig85_18085_1 and E_fasciculatus_M_contig2_6260_1) or (E_fasciculatus_M_contig14_3362_1) or (E_fasciculatus_M_contig145_3610_1) or (E_fasciculatus_M_contig259_8599_1).
Subsystem: canavanine degradation

- pyruvate + hydroxylamine -> pyruvic oxime + H2O in the cytosol. RXN-3482, no gene assigned.
Subsystem: ammonia oxidation III

- a tetrahydrofolate + H2O -> L-glutamate + 5,6,7,8-tetrahydrofolate in the cytosol. Folatepolyglutamate(n), encoded by E_fasciculatus_M_contig116_1778_1.
Subsystem: glutamate removal from folates

- a long-chain fatty alcohol + dioxygen -> a long-chain fatty aldehyde + hydrogen peroxide in the cytosol. RXN-4444, encoded by (E_fasciculatus_M_contig56_14805_1 and E_fasciculatus_M_contig15_3813_1) or (E_fasciculatus_M_contig15_3813_1) or (E_fasciculatus_M_contig562_14906_1).
Subsystem: alkane oxidation

- chlorophyllide a2 + NADPH + H+ -> chlorophyllide a + NADP+ in the cytosol. chlorophyllide-a:NADP+ oxidoreductase, encoded by E_fasciculatus_M_contig48_13751_1.
Subsystem: bacteriochlorophyll c biosynthesis

- chlorophyllide a2 + NADPH + H+ -> chlorophyllide a + NADP+ in the cytosol. chlorophyllide-a:NADP+ oxidoreductase, encoded by E_fasciculatus_M_contig48_13751_1.
- bacteriochlorophyllide a + geranylgeranyl diphosphate + H+ -> geranylgeranyl bacteriochlorophyllide a + diphosphate in the cytosol. RXN-8788, encoded by E_fasciculatus_M_contig7_16529_1.
Subsystem: bacteriochlorophyll a biosynthesis

- chlorophyllide a2 + NADPH + H+ -> chlorophyllide a + NADP+ in the cytosol. chlorophyllide-a:NADP+ oxidoreductase, encoded by E_fasciculatus_M_contig48_13751_1.
Subsystem: bacteriochlorophyll d biosynthesis

- chlorophyllide a2 + NADPH + H+ -> chlorophyllide a + NADP+ in the cytosol. chlorophyllide-a:NADP+ oxidoreductase, encoded by E_fasciculatus_M_contig48_13751_1.
Subsystem: bacteriochlorophyll e biosynthesis

- chlorophyllide a2 + NADPH + H+ -> chlorophyllide a + NADP+ in the cytosol. chlorophyllide-a:NADP+ oxidoreductase, encoded by E_fasciculatus_M_contig48_13751_1.
- chlorophyllide a + phytyl diphosphate + H+ <-> chlorophyll a + diphosphate in the cytosol. chlorophyllide-a:phytyl-diphosphate phytyltransferase, encoded by E_fasciculatus_M_contig7_16529_1.
Subsystem: chlorophyll a biosynthesis I

- chlorophyllide a2 + NADPH + H+ -> chlorophyllide a + NADP+ in the cytosol. chlorophyllide-a:NADP+ oxidoreductase, encoded by E_fasciculatus_M_contig48_13751_1.
- H+ + chlorophyllide a + geranylgeranyl diphosphate -> geranylgeranyl chlorophyll a + diphosphate in the cytosol. RXN-7663, encoded by (E_fasciculatus_M_contig7_16529_1) or (E_fasciculatus_M_contig4_12256_1).
Subsystem: chlorophyll a biosynthesis II

- a 1,2-diacyl-sn-glycerol + CDP-choline <-> a phosphatidylcholine + CMP + H+ in the cytosol. diacylglycerol cholinephosphotransferase, encoded by (E_fasciculatus_M_contig69_16476_1) or (E_fasciculatus_M_contig7_16715_1) or (E_fasciculatus_M_contig148_3720_1) or (E_fasciculatus_M_contig26_8668_1).
Subsystem: phosphatidylcholine resynthesis via glycerophosphocholine

- a 1,2-diacyl-sn-glycerol + CDP-choline <-> a phosphatidylcholine + CMP + H+ in the cytosol. diacylglycerol cholinephosphotransferase, encoded by (E_fasciculatus_M_contig69_16476_1) or (E_fasciculatus_M_contig7_16715_1) or (E_fasciculatus_M_contig148_3720_1) or (E_fasciculatus_M_contig26_8668_1).
Subsystem: diacylglycerol biosynthesis (PUFA enrichment in oilseed)

- β-nicotinamide D-ribonucleotide + H2O -> 1-(β-D ribofuranosyl)nicotinamide + phosphate in the cytosol. Nicotinamide ribonucleotide phosphohydrolase, encoded by (E_fasciculatus_M_contig4_12265_1) or (E_fasciculatus_M_contig5_14017_1) or (E_fasciculatus_M_contig10_580_1) or (E_fasciculatus_M_contig116_1774_1) or (E_fasciculatus_M_contig16_4510_1 and E_fasciculatus_M_contig1_425_1) or (E_fasciculatus_M_contig116_1805_1) or (E_fasciculatus_M_contig1_295_1).
Subsystem: NAD salvage pathway III (to nicotinamide riboside)

- 3-hydroxypropanoyl-CoA + H2O -> H+ + 3-hydroxypropanoate + coenzyme A in the cytosol. rxn02261, encoded by (E_fasciculatus_M_contig155_4206_1) or (E_fasciculatus_M_contig1_456_1).
- 3-oxopropanoate + coenzyme A + NAD(P)+ -> acetyl-CoA + CO2 + NAD(P)H in the cytosol. 3-Oxopropanoate:NAD+ oxidoreductase (decarboxylating,, encoded by (E_fasciculatus_M_contig78_17369_1) or (E_fasciculatus_M_contig167_4786_1) or (E_fasciculatus_M_contig42_12879_1).
Subsystem: acrylate degradation

- 4-aminobutanal <-> 1-pyrroline + H2O in the cytosol. rxn05118, no gene assigned.
Subsystem: putrescine degradation IV

- 2-oxosuccinamate + H2O -> oxaloacetate + ammonium in the cytosol. 2-Oxosuccinamate amidohydrolase, encoded by (E_fasciculatus_M_contig126_2421_1) or (E_fasciculatus_M_contig265_8868_1) or (E_fasciculatus_M_contig117_1863_1) or (E_fasciculatus_M_contig95_18922_1).
Subsystem: L-asparagine degradation II

- benzoyl-CoA + benzyl alcohol -> benzylbenzoate + coenzyme A in the cytosol. benzoyl-CoA:benzyl alcohol O-benzoyltransferase, encoded by E_fasciculatus_M_contig18_5391_1.
Subsystem: volatile benzenoid biosynthesis I (ester formation)

- benzoyl-CoA + benzyl alcohol -> benzylbenzoate + coenzyme A in the cytosol. benzoyl-CoA:benzyl alcohol O-benzoyltransferase, encoded by E_fasciculatus_M_contig18_5391_1.
Subsystem: volatile esters biosynthesis (during fruit ripening)

- benzoyl-CoA + benzyl alcohol -> benzylbenzoate + coenzyme A in the cytosol. benzoyl-CoA:benzyl alcohol O-benzoyltransferase, encoded by E_fasciculatus_M_contig18_5391_1.
Subsystem: salicortin biosynthesis

- benzoyl-CoA + benzyl alcohol -> benzylbenzoate + coenzyme A in the cytosol. benzoyl-CoA:benzyl alcohol O-benzoyltransferase, encoded by E_fasciculatus_M_contig18_5391_1.
Subsystem: benzoate biosynthesis I (CoA-dependent, beta-oxidative)

- 9'-cis-neoxanthin + dioxygen -> 2-cis,4-trans-xanthoxin + (3S,5R,6R)-3,5-dihydroxy-6,7-didehydro-5,6-dihydro-12'-apo-β-caroten-12'-al in the cytosol. 9-cis-epoxycarotenoid dioxygenase, encoded by (E_fasciculatus_M_contig6_15342_1 and E_fasciculatus_M_contig6_15341_1) or (E_fasciculatus_M_contig30_10205_1) or (E_fasciculatus_M_contig6_15341_1) or (E_fasciculatus_M_contig6_15342_1) or (E_fasciculatus_M_contig30_10205_1 and E_fasciculatus_M_contig6_15342_1 and E_fasciculatus_M_contig6_15341_1).
Subsystem: abscisic acid biosynthesis

- S-adenosyl-L-methionine + a [phospholipid]-oleate -> a [phospholipid]-9,10-methyleneoctadecanoate + S-adenosyl-L-homocysteine + H+ in the cytosol. RXN-7421, encoded by E_fasciculatus_M_contig22_7315_1 and E_fasciculatus_M_contig22_7316_1.
Subsystem: sterculate biosynthesis

- ADP-α-D-glucose + D-glucopyranose 6-phosphate -> α,α-trehalose 6-phosphate + ADP + H+ in the cytosol. RXN-761, encoded by (E_fasciculatus_M_contig28_9291_1) or (E_fasciculatus_M_contig32_10644_1) or (E_fasciculatus_M_contig106_1091_1) or (E_fasciculatus_M_contig222_7494_1) or (E_fasciculatus_M_contig6_15379_1).
- α,α-trehalose 6-phosphate + H2O -> α,α-trehalose + phosphate in the cytosol. Trehalose-6-phosphate phosphohydrolase, encoded by (E_fasciculatus_M_contig13_2625_1) or (E_fasciculatus_M_contig39_11938_1) or (E_fasciculatus_M_contig28_9291_1) or (E_fasciculatus_M_contig114_1695_1) or (E_fasciculatus_M_contig6_15379_1) or (E_fasciculatus_M_contig85_18120_1) or (E_fasciculatus_M_contig13_2620_1) or (E_fasciculatus_M_contig32_10644_1) or (E_fasciculatus_M_contig106_1091_1) or (E_fasciculatus_M_contig222_7494_1) or (E_fasciculatus_M_contig13_2622_1) or (E_fasciculatus_M_contig85_18120_1 and E_fasciculatus_M_contig106_1091_1) or (E_fasciculatus_M_contig58_15095_1 and E_fasciculatus_M_contig7_16579_1 and E_fasciculatus_M_contig58_15096_1).
Subsystem: trehalose biosynthesis II

- pinocembrin chalcone -> H+ + (2S)-pinocembrin in the cytosol. flavanone lyase (decyclizing), encoded by (E_fasciculatus_M_contig14_3373_1) or (E_fasciculatus_M_contig14_3372_1) or (E_fasciculatus_M_contig14_3371_1) or (E_fasciculatus_M_contig74_17127_1) or (E_fasciculatus_M_contig7_16707_1) or (E_fasciculatus_M_contig14_3373_1 and E_fasciculatus_M_contig14_3372_1).
Subsystem: pinobanksin biosynthesis

- chlorophyllide b + phytyl diphosphate + 2 H+ -> chlorophyll b + diphosphate in the cytosol. RXN-7674, encoded by E_fasciculatus_M_contig7_16529_1.
- chlorophyllide a + phytyl diphosphate + H+ <-> chlorophyll a + diphosphate in the cytosol. chlorophyllide-a:phytyl-diphosphate phytyltransferase, encoded by E_fasciculatus_M_contig7_16529_1.
Subsystem: chlorophyll cycle

- phytol + CTP -> phytyl monophosphate + CDP + H+ in the cytosol. CTP:phytol O-phosphotransferase, encoded by E_fasciculatus_M_contig287_9455_1.
Subsystem: phytol salvage pathway

- GDP-α-D-mannose -> GDP-β-L-gulose in the cytosol. rxn07487, encoded by (E_fasciculatus_M_contig14_3345_1) or (E_fasciculatus_M_contig16_4465_1).
Subsystem: L-ascorbate biosynthesis II (L-gulose pathway)

- GDP-α-D-mannose -> GDP-β-L-galactose in the cytosol. GDPmannose 3,5-epimerase, encoded by (E_fasciculatus_M_contig16_4465_1) or (E_fasciculatus_M_contig14_3345_1).
Subsystem: GDP-L-galactose biosynthesis

- GDP-α-D-mannose -> GDP-β-L-galactose in the cytosol. GDPmannose 3,5-epimerase, encoded by (E_fasciculatus_M_contig16_4465_1) or (E_fasciculatus_M_contig14_3345_1).
- GDP-β-L-galactose + α-D-mannose 1-phosphate -> GDP-α-D-mannose + β-L-galactose 1-phosphate in the cytosol. RXN4FS-12, encoded by E_fasciculatus_M_contig5_14130_1.
Subsystem: VTC2 cycle

- GDP-α-D-mannose -> GDP-β-L-galactose in the cytosol. GDPmannose 3,5-epimerase, encoded by (E_fasciculatus_M_contig16_4465_1) or (E_fasciculatus_M_contig14_3345_1).
- GDP-β-L-galactose + α-D-glucopyranose 1-phosphate -> GDP-α-D-glucose + β-L-galactose 1-phosphate in the cytosol. RXN4FS-13, encoded by E_fasciculatus_M_contig5_14130_1.
Subsystem: extended VTC2 cycle

- a fatty acyl-[acyl-carrier protein] + H2O -> a fatty acid + a soluble [acyl-carrier protein] + H+ in the cytosol. RXN-7902, encoded by (E_fasciculatus_M_contig137_3078_1) or (E_fasciculatus_M_contig183_5556_1) or (E_fasciculatus_M_contig2_6423_1) or (E_fasciculatus_M_contig2_6423_1 and E_fasciculatus_M_contig137_3078_1).
Subsystem: acyl-[acyl-carrier protein] thioesterase pathway

- a long-chain fatty acid + coenzyme A + ATP -> a long-chain fatty acyl-CoA + diphosphate + AMP in the cytosol. Palmitate:CoA ligase (AMP-forming), encoded by (E_fasciculatus_M_contig19_5877_1) or (E_fasciculatus_M_contig206_6840_1 and E_fasciculatus_M_contig206_6844_1) or (E_fasciculatus_M_contig13_2617_1) or (E_fasciculatus_M_contig58_15035_1) or (E_fasciculatus_M_contig43_13001_1) or (E_fasciculatus_M_contig63_15826_1) or (E_fasciculatus_M_contig206_6844_1) or (E_fasciculatus_M_contig13_2662_1) or (E_fasciculatus_M_contig206_6840_1) or (E_fasciculatus_M_contig152_4088_1) or (E_fasciculatus_M_contig56_14845_1 and E_fasciculatus_M_contig56_14844_1) or (E_fasciculatus_M_contig24_8006_1) or (E_fasciculatus_M_contig86_18179_1 and E_fasciculatus_M_contig408_12613_1 and E_fasciculatus_M_contig221_7466_1 and E_fasciculatus_M_contig408_12612_1 and E_fasciculatus_M_contig40_12471_1 and E_fasciculatus_M_contig181_5493_1 and E_fasciculatus_M_contig308_10365_1 and E_fasciculatus_M_contig31_10390_1 and E_fasciculatus_M_contig221_7459_1).
Subsystem: long-chain fatty acid activation

- a long-chain fatty acid + coenzyme A + ATP -> a long-chain fatty acyl-CoA + diphosphate + AMP in the cytosol. Palmitate:CoA ligase (AMP-forming), encoded by (E_fasciculatus_M_contig19_5877_1) or (E_fasciculatus_M_contig206_6840_1 and E_fasciculatus_M_contig206_6844_1) or (E_fasciculatus_M_contig13_2617_1) or (E_fasciculatus_M_contig58_15035_1) or (E_fasciculatus_M_contig43_13001_1) or (E_fasciculatus_M_contig63_15826_1) or (E_fasciculatus_M_contig206_6844_1) or (E_fasciculatus_M_contig13_2662_1) or (E_fasciculatus_M_contig206_6840_1) or (E_fasciculatus_M_contig152_4088_1) or (E_fasciculatus_M_contig56_14845_1 and E_fasciculatus_M_contig56_14844_1) or (E_fasciculatus_M_contig24_8006_1) or (E_fasciculatus_M_contig86_18179_1 and E_fasciculatus_M_contig408_12613_1 and E_fasciculatus_M_contig221_7466_1 and E_fasciculatus_M_contig408_12612_1 and E_fasciculatus_M_contig40_12471_1 and E_fasciculatus_M_contig181_5493_1 and E_fasciculatus_M_contig308_10365_1 and E_fasciculatus_M_contig31_10390_1 and E_fasciculatus_M_contig221_7459_1).
Subsystem: alkane biosynthesis II

- violaxanthin -> capsorubin in the cytosol. violaxanthin-capsorubin isomerase (ketone-forming), encoded by (E_fasciculatus_M_contig1_38_1) or (E_fasciculatus_M_contig13_2756_1).
- antheraxanthin -> capsanthin in the cytosol. antheraxanthin-capsanthin isomerase (ketone-forming), encoded by (E_fasciculatus_M_contig1_38_1) or (E_fasciculatus_M_contig13_2756_1).
Subsystem: capsanthin and capsorubin biosynthesis

- δ-carotene -> ε-carotene in the cytosol. rxn07631, encoded by E_fasciculatus_M_contig13_2756_1.
Subsystem: lactucaxanthin biosynthesis

- a CDP-diacylglycerol + a phosphatidylglycerol -> a cardiolipin + CMP + H+ in the cytosol. RXN-8141, encoded by E_fasciculatus_M_contig64_15934_1.
Subsystem: cardiolipin and phosphatidylethanolamine biosynthesis (Xanthomonas)

- (S)-2-amino-6-oxohexanoate <-> 1-piperideine 6-carboxylate + H2O + H+ in the cytosol. 2-Aminoadipate 6-semialdehyde, no gene assigned.
Subsystem: L-lysine degradation VIII

- (S)-2-amino-6-oxohexanoate <-> 1-piperideine 6-carboxylate + H2O + H+ in the cytosol. 2-Aminoadipate 6-semialdehyde, no gene assigned.
Subsystem: L-lysine degradation VI

- (S)-2-amino-6-oxohexanoate <-> 1-piperideine 6-carboxylate + H2O + H+ in the cytosol. 2-Aminoadipate 6-semialdehyde, no gene assigned.
Subsystem: L-lysine degradation IX

- glutarate semialdehyde + NADP+ + H2O -> glutarate + NADPH + 2 H+ in the cytosol. RXN-8182, encoded by (E_fasciculatus_M_contig101_789_1) or (E_fasciculatus_M_contig16_4455_1).
Subsystem: L-lysine degradation IV

- glutarate semialdehyde + NADP+ + H2O -> glutarate + NADPH + 2 H+ in the cytosol. RXN-8182, encoded by (E_fasciculatus_M_contig101_789_1) or (E_fasciculatus_M_contig16_4455_1).
Subsystem: L-lysine degradation X

- glutarate semialdehyde + NADP+ + H2O -> glutarate + NADPH + 2 H+ in the cytosol. RXN-8182, encoded by (E_fasciculatus_M_contig101_789_1) or (E_fasciculatus_M_contig16_4455_1).
Subsystem: L-lysine degradation III

- glutarate semialdehyde + NADP+ + H2O -> glutarate + NADPH + 2 H+ in the cytosol. RXN-8182, encoded by (E_fasciculatus_M_contig101_789_1) or (E_fasciculatus_M_contig16_4455_1).
Subsystem: L-lysine degradation I

- H+ + molybdopterin + ATP -> molybdopterin adenine dinucleotide + diphosphate in the cytosol. ATP:molybdopterin adenylyltransferase, encoded by (E_fasciculatus_M_contig50_14207_1) or (E_fasciculatus_M_contig3_10098_1) or (E_fasciculatus_M_contig211_7091_1) or (E_fasciculatus_M_contig50_14207_1 and E_fasciculatus_M_contig50_14206_1).
- molybdopterin adenine dinucleotide + molybdate + H+ -> MoO2-molybdopterin cofactor + AMP + H2O in the cytosol. Cnx1 (ambiguous), encoded by (E_fasciculatus_M_contig3_10098_1) or (E_fasciculatus_M_contig211_7091_1) or (E_fasciculatus_M_contig50_14207_1) or (E_fasciculatus_M_contig50_14207_1 and E_fasciculatus_M_contig50_14206_1).
Subsystem: molybdenum cofactor biosynthesis

- H+ + molybdopterin + ATP -> molybdopterin adenine dinucleotide + diphosphate in the cytosol. ATP:molybdopterin adenylyltransferase, encoded by (E_fasciculatus_M_contig50_14207_1) or (E_fasciculatus_M_contig3_10098_1) or (E_fasciculatus_M_contig211_7091_1) or (E_fasciculatus_M_contig50_14207_1 and E_fasciculatus_M_contig50_14206_1).
Subsystem: bis(tungstenpterin) cofactor biosynthesis

- a [glycerolipid]-α-linolenate + dioxygen + 2 a ferrocytochrome b5 + 2 H+ -> a [glycerolipid]-stearidonate + 2 a ferricytochrome b5 + 2 H2O in the cytosol. α-linolenate Δ6-desaturase, encoded by (E_fasciculatus_M_contig269_8937_1) or (E_fasciculatus_M_contig233_7842_1 and E_fasciculatus_M_contig67_16210_1) or (E_fasciculatus_M_contig72_16934_1) or (E_fasciculatus_M_contig67_16210_1) or (E_fasciculatus_M_contig233_7842_1).
Subsystem: icosapentaenoate biosynthesis I (lower eukaryotes)

- MoO3-molybdopterin cofactor + L-cysteine + a reduced two electron carrier -> Mo(O)2(S)-molybdopterin cofactor + L-alanine + H2O + an oxidized electron carrier in the cytosol. ABA3, encoded by (E_fasciculatus_M_contig73_17044_1) or (E_fasciculatus_M_contig44_13197_1) or (E_fasciculatus_M_contig54_14582_1) or (E_fasciculatus_M_contig54_14581_1) or (E_fasciculatus_M_contig54_14582_1 and E_fasciculatus_M_contig54_14581_1 and E_fasciculatus_M_contig44_13197_1).
Subsystem: molybdenum cofactor sulfulylation (eukaryotes)

- L-dopa + dioxygen -> H+ + 4,5-seco-dopa in the cytosol. 3,4-Dihydroxy-L-phenylalanine:oxygen 4,5-oxidoreductase, encoded by E_fasciculatus_M_contig575_14997_1.
Subsystem: betalamic acid biosynthesis

- dopaquinone -> H+ + leucodopachrome in the cytosol. rxn11972, no gene assigned.
Subsystem: betacyanin biosynthesis

- L-tryptophan + dioxygen -> N-Formyl-L-kynurenine in the cytosol. D-tryptophan:oxygen 2,3-oxidoreductase (decyclizing), encoded by E_fasciculatus_M_contig32_10693_1.
Subsystem: L-tryptophan degradation I (via anthranilate)

- ethylphosphate + H2O -> phosphate + ethanol in the cytosol. RXN-8748, encoded by (E_fasciculatus_M_contig101_811_1) or (E_fasciculatus_M_contig35_11296_1).
Subsystem: diethylphosphate degradation

- H+ + (2Z,4E)-2-amino-5-methyl-muconate + H2O -> (E)-5-methyl-2-oxo-3-hex-3-enedioate + ammonium in the cytosol. RXN-8840, encoded by (E_fasciculatus_M_contig32_10725_1) or (E_fasciculatus_M_contig65_16037_1).
Subsystem: 4-nitrotoluene degradation II

- 2-aminoprop-2-enoate + H2O -> pyruvate + ammonium in the cytosol. 2-Aminoacrylate aminohydrolase, no gene assigned.
Subsystem: alliin metabolism

- 2-aminoprop-2-enoate + H2O -> pyruvate + ammonium in the cytosol. 2-Aminoacrylate aminohydrolase, no gene assigned.
Subsystem: propanethial S-oxide biosynthesis

- 2-aminoprop-2-enoate + H2O -> pyruvate + ammonium in the cytosol. 2-Aminoacrylate aminohydrolase, no gene assigned.
Subsystem: (Z)-phenylmethanethial S-oxide biosynthesis

- 2-aminoprop-2-enoate + H2O -> pyruvate + ammonium in the cytosol. 2-Aminoacrylate aminohydrolase, no gene assigned.
Subsystem: methiin metabolism

- 2-aminoprop-2-enoate + H2O -> pyruvate + ammonium in the cytosol. 2-Aminoacrylate aminohydrolase, no gene assigned.
Subsystem: ethiin metabolism

- γ-glutamyl-isopropylamide + dioxygen + NAD(P)H + H+ -> N-(γ-L-glutamyl)-L-alaninol + H2O + NAD(P)+ in the cytosol. RXN-8941, encoded by (E_fasciculatus_M_contig23_7755_1) or (E_fasciculatus_M_contig31_10421_1) or (E_fasciculatus_M_contig28_9285_1) or (E_fasciculatus_M_contig86_18165_1) or (E_fasciculatus_M_contig43_13016_1) or (E_fasciculatus_M_contig39_12047_1) or (E_fasciculatus_M_contig165_4719_1).
Subsystem: isopropylamine degradation

- UDP-N-acetyl-α-D-muramoyl-L-alanyl-γ-D-glutamyl-L-lysyl-D-alanyl-D-alanine + di-trans,octa-cis-undecaprenyl phosphate <-> Und-PP-Mur2Ac-L-Ala-γ-D-Glu-L-Lys-D-Ala-D-Ala + UMP in the cytosol. MraY transferase, encoded by E_fasciculatus_M_contig135_3033_1.
Subsystem: peptidoglycan biosynthesis IV (Enterococcus faecium)